MapMan bin: Solute transport (part 1 of 2)
Species: Hordeum vulgare
Database: MapMan bin assignment (PLAZA 5.0)
Identifier: 24
Child terms with annotated genes: Solute transport > primary active transport (193); Solute transport > carrier-mediated transport (930); Solute transport > channels (189); Solute transport > porins (15)

Solute transport > primary active transport (193):
Horvu_MOREX_1H01G000100, Horvu_MOREX_1H01G013500, Horvu_MOREX_1H01G023000, Horvu_MOREX_1H01G047200, Horvu_MOREX_1H01G063600, Horvu_MOREX_1H01G114400, Horvu_MOREX_1H01G151500, Horvu_MOREX_1H01G205400, Horvu_MOREX_1H01G214600, Horvu_MOREX_1H01G235200, Horvu_MOREX_1H01G274700, Horvu_MOREX_1H01G361100, Horvu_MOREX_1H01G387800, Horvu_MOREX_1H01G389900, Horvu_MOREX_1H01G401800, Horvu_MOREX_1H01G431000, Horvu_MOREX_1H01G444800, Horvu_MOREX_1H01G465900, Horvu_MOREX_1H01G485700, Horvu_MOREX_1H01G485800, Horvu_MOREX_1H01G485900, Horvu_MOREX_1H01G495800, Horvu_MOREX_1H01G506300, Horvu_MOREX_1H01G527800, Horvu_MOREX_1H01G615700,
Horvu_MOREX_2H01G007700, Horvu_MOREX_2H01G007900, Horvu_MOREX_2H01G030300, Horvu_MOREX_2H01G049300, Horvu_MOREX_2H01G056400, Horvu_MOREX_2H01G056500, Horvu_MOREX_2H01G123400, Horvu_MOREX_2H01G149700, Horvu_MOREX_2H01G269300, Horvu_MOREX_2H01G286500, Horvu_MOREX_2H01G405000, Horvu_MOREX_2H01G438100, Horvu_MOREX_2H01G479800, Horvu_MOREX_2H01G501300, Horvu_MOREX_2H01G553700, Horvu_MOREX_2H01G592300, Horvu_MOREX_2H01G608700, Horvu_MOREX_2H01G618400, Horvu_MOREX_2H01G623200, Horvu_MOREX_2H01G636500, Horvu_MOREX_2H01G649700, Horvu_MOREX_2H01G650000, Horvu_MOREX_2H01G681200, Horvu_MOREX_2H01G692900, Horvu_MOREX_2H01G715400,
Horvu_MOREX_2H01G716600, Horvu_MOREX_2H01G782600, Horvu_MOREX_3H01G038900, Horvu_MOREX_3H01G049100, Horvu_MOREX_3H01G138100, Horvu_MOREX_3H01G148000, Horvu_MOREX_3H01G148800, Horvu_MOREX_3H01G157100, Horvu_MOREX_3H01G177500, Horvu_MOREX_3H01G191800, Horvu_MOREX_3H01G254900, Horvu_MOREX_3H01G285600, Horvu_MOREX_3H01G303200, Horvu_MOREX_3H01G314700, Horvu_MOREX_3H01G314800, Horvu_MOREX_3H01G314900, Horvu_MOREX_3H01G318800, Horvu_MOREX_3H01G350400, Horvu_MOREX_3H01G386200, Horvu_MOREX_3H01G386500, Horvu_MOREX_3H01G386700, Horvu_MOREX_3H01G387100, Horvu_MOREX_3H01G387600, Horvu_MOREX_3H01G398200, Horvu_MOREX_3H01G410000,
Horvu_MOREX_3H01G410700, Horvu_MOREX_3H01G429000, Horvu_MOREX_3H01G520400, Horvu_MOREX_3H01G528300, Horvu_MOREX_3H01G537600, Horvu_MOREX_3H01G539100, Horvu_MOREX_3H01G551000, Horvu_MOREX_3H01G575200, Horvu_MOREX_3H01G634000, Horvu_MOREX_3H01G640300, Horvu_MOREX_3H01G686800, Horvu_MOREX_3H01G686900, Horvu_MOREX_3H01G687200, Horvu_MOREX_3H01G692000, Horvu_MOREX_3H01G716800, Horvu_MOREX_3H01G719900, Horvu_MOREX_4H01G029100, Horvu_MOREX_4H01G063800, Horvu_MOREX_4H01G088400, Horvu_MOREX_4H01G125500, Horvu_MOREX_4H01G131400, Horvu_MOREX_4H01G270000, Horvu_MOREX_4H01G272700, Horvu_MOREX_4H01G276100, Horvu_MOREX_4H01G318100,
Horvu_MOREX_4H01G319000, Horvu_MOREX_4H01G321600, Horvu_MOREX_4H01G350300, Horvu_MOREX_4H01G383100, Horvu_MOREX_4H01G399200, Horvu_MOREX_4H01G418100, Horvu_MOREX_4H01G443300, Horvu_MOREX_4H01G448600, Horvu_MOREX_4H01G451500, Horvu_MOREX_4H01G477700, Horvu_MOREX_4H01G501300, Horvu_MOREX_4H01G508400, Horvu_MOREX_4H01G526000, Horvu_MOREX_5H01G005200, Horvu_MOREX_5H01G112000, Horvu_MOREX_5H01G132400, Horvu_MOREX_5H01G201500, Horvu_MOREX_5H01G236000, Horvu_MOREX_5H01G271700, Horvu_MOREX_5H01G272100, Horvu_MOREX_5H01G315000, Horvu_MOREX_5H01G322200, Horvu_MOREX_5H01G381700, Horvu_MOREX_5H01G408900, Horvu_MOREX_5H01G438300,
Horvu_MOREX_5H01G554800, Horvu_MOREX_5H01G559200, Horvu_MOREX_5H01G570700, Horvu_MOREX_5H01G570800, Horvu_MOREX_5H01G605400, Horvu_MOREX_5H01G630800, Horvu_MOREX_5H01G660700, Horvu_MOREX_5H01G749300, Horvu_MOREX_5H01G756800, Horvu_MOREX_6H01G125300, Horvu_MOREX_6H01G142500, Horvu_MOREX_6H01G184500, Horvu_MOREX_6H01G187900, Horvu_MOREX_6H01G193200, Horvu_MOREX_6H01G203300, Horvu_MOREX_6H01G207900, Horvu_MOREX_6H01G210400, Horvu_MOREX_6H01G221500, Horvu_MOREX_6H01G232700, Horvu_MOREX_6H01G237900, Horvu_MOREX_6H01G245000, Horvu_MOREX_6H01G254700, Horvu_MOREX_6H01G261000, Horvu_MOREX_6H01G298300, Horvu_MOREX_6H01G404400,
Horvu_MOREX_6H01G521800, Horvu_MOREX_6H01G542600, Horvu_MOREX_6H01G582100, Horvu_MOREX_6H01G592700, Horvu_MOREX_7H01G072100, Horvu_MOREX_7H01G075000, Horvu_MOREX_7H01G129200, Horvu_MOREX_7H01G129300, Horvu_MOREX_7H01G130000, Horvu_MOREX_7H01G130100, Horvu_MOREX_7H01G130300, Horvu_MOREX_7H01G155700, Horvu_MOREX_7H01G162100, Horvu_MOREX_7H01G167500, Horvu_MOREX_7H01G210700, Horvu_MOREX_7H01G282400, Horvu_MOREX_7H01G290400, Horvu_MOREX_7H01G317200, Horvu_MOREX_7H01G342800, Horvu_MOREX_7H01G373800, Horvu_MOREX_7H01G406800, Horvu_MOREX_7H01G407000, Horvu_MOREX_7H01G470200, Horvu_MOREX_7H01G498500, Horvu_MOREX_7H01G507500,
Horvu_MOREX_7H01G509800, Horvu_MOREX_7H01G513300, Horvu_MOREX_7H01G516000, Horvu_MOREX_7H01G516300, Horvu_MOREX_7H01G528800, Horvu_MOREX_7H01G532900, Horvu_MOREX_7H01G545500, Horvu_MOREX_7H01G545800, Horvu_MOREX_7H01G581500, Horvu_MOREX_7H01G581800, Horvu_MOREX_7H01G602800, Horvu_MOREX_7H01G648600, Horvu_MOREX_7H01G649500, Horvu_MOREX_7H01G655900, Horvu_MOREX_7H01G685300, Horvu_MOREX_7H01G694100, Horvu_MOREX_Un01G014400, Horvu_MOREX_Un01G019400

Solute transport > carrier-mediated transport (930):
Horvu_MOREX_7H01G579300 Horvu_MOREX_2H01G342300 Horvu_MOREX_4H01G019300 Horvu_MOREX_5H01G220500 Horvu_MOREX_5H01G513600 Horvu_MOREX_6H01G072700 Horvu_MOREX_1H01G469700 Horvu_MOREX_2H01G512500 Horvu_MOREX_4H01G347600 Horvu_MOREX_1H01G318400 Horvu_MOREX_4H01G151500 Horvu_MOREX_7H01G514100 Horvu_MOREX_7H01G133700 Horvu_MOREX_3H01G025800 Horvu_MOREX_5H01G242200 Horvu_MOREX_6H01G450700 Horvu_MOREX_4H01G445400 Horvu_MOREX_5H01G005300 Horvu_MOREX_1H01G440200 Horvu_MOREX_4H01G511800 Horvu_MOREX_7H01G513500 Horvu_MOREX_4H01G490200 Horvu_MOREX_5H01G316300 Horvu_MOREX_6H01G051000 Horvu_MOREX_1H01G106400
Horvu_MOREX_6H01G350800 Horvu_MOREX_4H01G481400 Horvu_MOREX_4H01G519100 Horvu_MOREX_1H01G598700 Horvu_MOREX_2H01G044600 Horvu_MOREX_2H01G512100 Horvu_MOREX_3H01G646200 Horvu_MOREX_4H01G025500 Horvu_MOREX_5H01G526900 Horvu_MOREX_2H01G476100 Horvu_MOREX_5H01G728700 Horvu_MOREX_7H01G402400 Horvu_MOREX_6H01G382900 Horvu_MOREX_3H01G566200 Horvu_MOREX_5H01G377100 Horvu_MOREX_1H01G472600 Horvu_MOREX_4H01G364500 Horvu_MOREX_3H01G034100 Horvu_MOREX_2H01G427400 Horvu_MOREX_7H01G215600 Horvu_MOREX_3H01G292000 Horvu_MOREX_7H01G593600 Horvu_MOREX_3H01G145400 Horvu_MOREX_5H01G532200 Horvu_MOREX_7H01G113100
Horvu_MOREX_5H01G344800 Horvu_MOREX_5H01G386400 Horvu_MOREX_5H01G458700 Horvu_MOREX_6H01G473500 Horvu_MOREX_5H01G177500 Horvu_MOREX_3H01G611600 Horvu_MOREX_7H01G249600 Horvu_MOREX_2H01G697600 Horvu_MOREX_2H01G622100 Horvu_MOREX_3H01G193800 Horvu_MOREX_7H01G591500 Horvu_MOREX_4H01G374200 Horvu_MOREX_7H01G050600 Horvu_MOREX_5H01G043200 Horvu_MOREX_5H01G423100 Horvu_MOREX_3H01G342200 Horvu_MOREX_6H01G015800 Horvu_MOREX_5H01G297500 Horvu_MOREX_7H01G165000 Horvu_MOREX_1H01G362800 Horvu_MOREX_2H01G119100 Horvu_MOREX_6H01G565800 Horvu_MOREX_7H01G629300 Horvu_MOREX_1H01G399700 Horvu_MOREX_3H01G185400
Horvu_MOREX_3H01G374800 Horvu_MOREX_2H01G145000 Horvu_MOREX_2H01G566100 Horvu_MOREX_7H01G659600 Horvu_MOREX_5H01G028300 Horvu_MOREX_5H01G150400 Horvu_MOREX_6H01G336000 Horvu_MOREX_7H01G273700 Horvu_MOREX_5H01G461900 Horvu_MOREX_6H01G364400 Horvu_MOREX_4H01G467500 Horvu_MOREX_3H01G504200 Horvu_MOREX_6H01G299100 Horvu_MOREX_2H01G132000 Horvu_MOREX_3H01G192200 Horvu_MOREX_3H01G506100 Horvu_MOREX_6H01G611200 Horvu_MOREX_5H01G474400 Horvu_MOREX_2H01G689500 Horvu_MOREX_2H01G675300 Horvu_MOREX_2H01G246900 Horvu_MOREX_2H01G471800 Horvu_MOREX_7H01G062600 Horvu_MOREX_2H01G273900 Horvu_MOREX_4H01G059700
Horvu_MOREX_5H01G051500 Horvu_MOREX_5H01G550400 Horvu_MOREX_7H01G616800 Horvu_MOREX_5H01G415200 Horvu_MOREX_5H01G667100 Horvu_MOREX_6H01G039000 Horvu_MOREX_3H01G217100 Horvu_MOREX_3H01G033300 Horvu_MOREX_5H01G681500 Horvu_MOREX_6H01G040700 Horvu_MOREX_5H01G244800 Horvu_MOREX_3H01G209800 Horvu_MOREX_1H01G377300 Horvu_MOREX_6H01G412100 Horvu_MOREX_2H01G648800 Horvu_MOREX_2H01G384400 Horvu_MOREX_4H01G308200 Horvu_MOREX_1H01G432600 Horvu_MOREX_2H01G305400 Horvu_MOREX_7H01G452200 Horvu_MOREX_Un01G031400 Horvu_MOREX_7H01G579000 Horvu_MOREX_6H01G367700 Horvu_MOREX_3H01G492000 Horvu_MOREX_5H01G710900
Horvu_MOREX_2H01G419300 Horvu_MOREX_4H01G459800 Horvu_MOREX_7H01G515700 Horvu_MOREX_4H01G175300 Horvu_MOREX_1H01G079500 Horvu_MOREX_2H01G697500 Horvu_MOREX_1H01G132400 Horvu_MOREX_6H01G330000 Horvu_MOREX_3H01G064500 Horvu_MOREX_6H01G431200 Horvu_MOREX_4H01G264800 Horvu_MOREX_5H01G682000 Horvu_MOREX_4H01G551800 Horvu_MOREX_3H01G710700 Horvu_MOREX_7H01G582200 Horvu_MOREX_3H01G689300 Horvu_MOREX_4H01G464000 Horvu_MOREX_1H01G187600 Horvu_MOREX_3H01G703200 Horvu_MOREX_4H01G178800 Horvu_MOREX_2H01G220300 Horvu_MOREX_5H01G369200 Horvu_MOREX_2H01G749900 Horvu_MOREX_1H01G053300 Horvu_MOREX_3H01G505400
Horvu_MOREX_7H01G735100 Horvu_MOREX_5H01G377300 Horvu_MOREX_4H01G260100 Horvu_MOREX_4H01G364900 Horvu_MOREX_2H01G606000 Horvu_MOREX_2H01G711100 Horvu_MOREX_1H01G472800 Horvu_MOREX_5H01G004100 Horvu_MOREX_2H01G776900 Horvu_MOREX_5H01G172800 Horvu_MOREX_6H01G177400 Horvu_MOREX_4H01G465200 Horvu_MOREX_2H01G537100 Horvu_MOREX_6H01G205900 Horvu_MOREX_2H01G406700 Horvu_MOREX_4H01G288400 Horvu_MOREX_4H01G423400 Horvu_MOREX_2H01G740600 Horvu_MOREX_3H01G442800 Horvu_MOREX_5H01G539700 Horvu_MOREX_3H01G478100 Horvu_MOREX_3H01G699200 Horvu_MOREX_3H01G639000 Horvu_MOREX_3H01G006800 Horvu_MOREX_2H01G670400
Horvu_MOREX_4H01G039100 Horvu_MOREX_1H01G545500 Horvu_MOREX_3H01G392400 Horvu_MOREX_Un01G078700 Horvu_MOREX_7H01G434500 Horvu_MOREX_5H01G445900 Horvu_MOREX_6H01G245500 Horvu_MOREX_5H01G175900 Horvu_MOREX_1H01G450900 Horvu_MOREX_6H01G610000 Horvu_MOREX_7H01G514600 Horvu_MOREX_4H01G339200 Horvu_MOREX_4H01G065400 Horvu_MOREX_7H01G496100 Horvu_MOREX_6H01G273400 Horvu_MOREX_4H01G336400 Horvu_MOREX_4H01G013000 Horvu_MOREX_2H01G616100 Horvu_MOREX_6H01G586000 Horvu_MOREX_5H01G329700 Horvu_MOREX_7H01G021000 Horvu_MOREX_5H01G262400 Horvu_MOREX_5H01G635400 Horvu_MOREX_6H01G235900 Horvu_MOREX_5H01G505600
Horvu_MOREX_3H01G107100 Horvu_MOREX_2H01G427800 Horvu_MOREX_4H01G471500 Horvu_MOREX_5H01G489400 Horvu_MOREX_6H01G115100 Horvu_MOREX_1H01G495300 Horvu_MOREX_1H01G022400 Horvu_MOREX_6H01G038900 Horvu_MOREX_6H01G502100 Horvu_MOREX_2H01G475800 Horvu_MOREX_2H01G512700 Horvu_MOREX_2H01G493200 Horvu_MOREX_3H01G267600 Horvu_MOREX_7H01G392500 Horvu_MOREX_1H01G162000 Horvu_MOREX_7H01G144000 Horvu_MOREX_1H01G538500 Horvu_MOREX_3H01G296100 Horvu_MOREX_5H01G387500 Horvu_MOREX_5H01G406600 Horvu_MOREX_3H01G504100 Horvu_MOREX_5H01G329300 Horvu_MOREX_2H01G514200 Horvu_MOREX_2H01G620100 Horvu_MOREX_2H01G476200
Horvu_MOREX_1H01G411800 Horvu_MOREX_1H01G100000 Horvu_MOREX_2H01G695900 Horvu_MOREX_6H01G038800 Horvu_MOREX_3H01G396300 Horvu_MOREX_2H01G310200 Horvu_MOREX_5H01G406400 Horvu_MOREX_2H01G779500 Horvu_MOREX_6H01G612500 Horvu_MOREX_6H01G381800 Horvu_MOREX_6H01G039900 Horvu_MOREX_1H01G544400 Horvu_MOREX_7H01G653100 Horvu_MOREX_6H01G474500 Horvu_MOREX_2H01G461500 Horvu_MOREX_3H01G666200 Horvu_MOREX_1H01G523700 Horvu_MOREX_6H01G544100 Horvu_MOREX_7H01G646800 Horvu_MOREX_5H01G260700 Horvu_MOREX_3H01G049200 Horvu_MOREX_2H01G544000 Horvu_MOREX_1H01G412800 Horvu_MOREX_2H01G562200 Horvu_MOREX_3H01G504800
Horvu_MOREX_6H01G346400 Horvu_MOREX_4H01G529100 Horvu_MOREX_4H01G456700 Horvu_MOREX_3H01G271900 Horvu_MOREX_2H01G767500 Horvu_MOREX_5H01G625200 Horvu_MOREX_2H01G593400 Horvu_MOREX_7H01G224700 Horvu_MOREX_7H01G449400 Horvu_MOREX_4H01G033200 Horvu_MOREX_1H01G408600 Horvu_MOREX_7H01G226500 Horvu_MOREX_4H01G389000 Horvu_MOREX_2H01G248200 Horvu_MOREX_3H01G499000 Horvu_MOREX_6H01G015900 Horvu_MOREX_6H01G104100 Horvu_MOREX_3H01G566800 Horvu_MOREX_3H01G270300 Horvu_MOREX_1H01G168300 Horvu_MOREX_1H01G250200 Horvu_MOREX_2H01G272400 Horvu_MOREX_4H01G404700 Horvu_MOREX_7H01G051000 Horvu_MOREX_7H01G171200
Horvu_MOREX_5H01G309100 Horvu_MOREX_6H01G390000 Horvu_MOREX_1H01G250400 Horvu_MOREX_1H01G227300 Horvu_MOREX_3H01G194800 Horvu_MOREX_6H01G527200 Horvu_MOREX_1H01G515900 Horvu_MOREX_2H01G514400 Horvu_MOREX_7H01G174700 Horvu_MOREX_2H01G670100 Horvu_MOREX_5H01G748700 Horvu_MOREX_6H01G221800 Horvu_MOREX_2H01G620000 Horvu_MOREX_5H01G172500 Horvu_MOREX_6H01G503500 Horvu_MOREX_5H01G681200 Horvu_MOREX_4H01G425900 Horvu_MOREX_4H01G489300 Horvu_MOREX_4H01G417600 Horvu_MOREX_4H01G369200 Horvu_MOREX_5H01G282900 Horvu_MOREX_4H01G014600 Horvu_MOREX_6H01G171500 Horvu_MOREX_3H01G505800 Horvu_MOREX_2H01G612500
Horvu_MOREX_6H01G040600 Horvu_MOREX_4H01G384400 Horvu_MOREX_5H01G330100 Horvu_MOREX_6H01G051300 Horvu_MOREX_1H01G237300 Horvu_MOREX_4H01G253000 Horvu_MOREX_3H01G402700 Horvu_MOREX_5H01G223200 Horvu_MOREX_7H01G572500 Horvu_MOREX_4H01G425800 Horvu_MOREX_7H01G509600 Horvu_MOREX_5H01G427900 Horvu_MOREX_2H01G670200 Horvu_MOREX_5H01G113700 Horvu_MOREX_5H01G370900 Horvu_MOREX_4H01G101600 Horvu_MOREX_3H01G266800 Horvu_MOREX_4H01G406100 Horvu_MOREX_2H01G548700 Horvu_MOREX_2H01G567200 Horvu_MOREX_4H01G210700 Horvu_MOREX_5H01G522200 Horvu_MOREX_7H01G487700 Horvu_MOREX_3H01G269900 Horvu_MOREX_5H01G679100
Horvu_MOREX_3H01G165300 Horvu_MOREX_7H01G526200 Horvu_MOREX_2H01G166500 Horvu_MOREX_2H01G784800 Horvu_MOREX_2H01G484500 Horvu_MOREX_3H01G023200 Horvu_MOREX_2H01G630500 Horvu_MOREX_4H01G206500 Horvu_MOREX_5H01G636300 Horvu_MOREX_1H01G324600 Horvu_MOREX_7H01G353100 Horvu_MOREX_3H01G326800 Horvu_MOREX_2H01G184300 Horvu_MOREX_1H01G312300 Horvu_MOREX_1H01G127400 Horvu_MOREX_3H01G706500 Horvu_MOREX_5H01G590600 Horvu_MOREX_4H01G456800 Horvu_MOREX_4H01G354400 Horvu_MOREX_2H01G757200 Horvu_MOREX_1H01G198600 Horvu_MOREX_6H01G282500 Horvu_MOREX_4H01G003400 Horvu_MOREX_2H01G511800 Horvu_MOREX_2H01G419100
Horvu_MOREX_4H01G116900 Horvu_MOREX_2H01G648500 Horvu_MOREX_2H01G616000 Horvu_MOREX_1H01G275000 Horvu_MOREX_5H01G404600 Horvu_MOREX_1H01G308100 Horvu_MOREX_7H01G156200 Horvu_MOREX_2H01G460200 Horvu_MOREX_5H01G416200 Horvu_MOREX_1H01G333800 Horvu_MOREX_7H01G011800 Horvu_MOREX_7H01G264300 Horvu_MOREX_6H01G530200 Horvu_MOREX_1H01G088800 Horvu_MOREX_6H01G504200 Horvu_MOREX_1H01G441700 Horvu_MOREX_3H01G546800 Horvu_MOREX_7H01G288300 Horvu_MOREX_3H01G095800 Horvu_MOREX_7H01G041400 Horvu_MOREX_6H01G415800 Horvu_MOREX_6H01G402300 Horvu_MOREX_5H01G259400 Horvu_MOREX_7H01G501200 Horvu_MOREX_4H01G073900
Horvu_MOREX_1H01G171000 Horvu_MOREX_5H01G611500 Horvu_MOREX_5H01G369300 Horvu_MOREX_2H01G481200 Horvu_MOREX_5H01G679800 Horvu_MOREX_1H01G354000 Horvu_MOREX_5H01G300900 Horvu_MOREX_3H01G653600 Horvu_MOREX_6H01G502600 Horvu_MOREX_1H01G577800 Horvu_MOREX_7H01G452000 Horvu_MOREX_1H01G434500 Horvu_MOREX_3H01G566300 Horvu_MOREX_5H01G030500 Horvu_MOREX_2H01G784700 Horvu_MOREX_7H01G158300 Horvu_MOREX_1H01G478200 Horvu_MOREX_1H01G526600 Horvu_MOREX_3H01G108200 Horvu_MOREX_3H01G062300 Horvu_MOREX_6H01G530300 Horvu_MOREX_5H01G471800 Horvu_MOREX_2H01G524500 Horvu_MOREX_3H01G633800 Horvu_MOREX_6H01G449900
Horvu_MOREX_2H01G455100 Horvu_MOREX_1H01G076700 Horvu_MOREX_1H01G167600 Horvu_MOREX_7H01G664900 Horvu_MOREX_2H01G043400 Horvu_MOREX_5H01G142900 Horvu_MOREX_7H01G546900 Horvu_MOREX_2H01G049100 Horvu_MOREX_5H01G238300 Horvu_MOREX_5H01G570400 Horvu_MOREX_5H01G567200 Horvu_MOREX_7H01G625400 Horvu_MOREX_3H01G061700 Horvu_MOREX_5H01G420900 Horvu_MOREX_5H01G129200 Horvu_MOREX_4H01G116400 Horvu_MOREX_1H01G316300 Horvu_MOREX_4H01G366100 Horvu_MOREX_6H01G588700 Horvu_MOREX_1H01G471100 Horvu_MOREX_4H01G069200 Horvu_MOREX_4H01G026600 Horvu_MOREX_6H01G196700 Horvu_MOREX_1H01G281900 Horvu_MOREX_6H01G566900
Horvu_MOREX_1H01G401400 Horvu_MOREX_2H01G168700 Horvu_MOREX_3H01G010000 Horvu_MOREX_7H01G693800 Horvu_MOREX_4H01G382300 Horvu_MOREX_6H01G528700 Horvu_MOREX_7H01G374400 Horvu_MOREX_2H01G132900 Horvu_MOREX_3H01G257800 Horvu_MOREX_3H01G634200 Horvu_MOREX_3H01G542500 Horvu_MOREX_7H01G705100 Horvu_MOREX_2H01G797300 Horvu_MOREX_1H01G579000 Horvu_MOREX_6H01G386000 Horvu_MOREX_1H01G550500 Horvu_MOREX_1H01G401300 Horvu_MOREX_5H01G688000 Horvu_MOREX_2H01G481400 Horvu_MOREX_5H01G492000 Horvu_MOREX_4H01G033700 Horvu_MOREX_7H01G210000 Horvu_MOREX_3H01G567800 Horvu_MOREX_6H01G038700 Horvu_MOREX_7H01G515400
Horvu_MOREX_6H01G291900 Horvu_MOREX_5H01G386300 Horvu_MOREX_5H01G447100 Horvu_MOREX_6H01G610400 Horvu_MOREX_6H01G453100 Horvu_MOREX_7H01G582100 Horvu_MOREX_2H01G381500 Horvu_MOREX_1H01G343600 Horvu_MOREX_1H01G108600 Horvu_MOREX_5H01G525400 Horvu_MOREX_7H01G361300 Horvu_MOREX_7H01G571600 Horvu_MOREX_1H01G325400 Horvu_MOREX_2H01G034300 Horvu_MOREX_5H01G172600 Horvu_MOREX_3H01G195200 Horvu_MOREX_5H01G026100 Horvu_MOREX_2H01G409400 Horvu_MOREX_7H01G642200 Horvu_MOREX_1H01G202500 Horvu_MOREX_4H01G082300 Horvu_MOREX_2H01G729700 Horvu_MOREX_3H01G529800 Horvu_MOREX_5H01G265300 Horvu_MOREX_7H01G693000
